Organism: Beta vulgaris
Source: MapMan bin assignment (PLAZA 5.0)

Genes assigned to this bin (25):
EL10Ac1g00251, EL10Ac1g00802, EL10Ac1g01253, EL10Ac2g04022, EL10Ac2g04860, EL10Ac2g04902, EL10Ac3g05685, EL10Ac3g07023, EL10Ac3g07485, EL10Ac5g12345, EL10Ac5g12488, EL10Ac5g12489, EL10Ac5g12723, EL10Ac5g12726, EL10Ac5g12906, EL10Ac6g13307, EL10Ac6g15085, EL10Ac6g15715, EL10Ac7g15780, EL10Ac7g16979, EL10Ac8g18407, EL10Ac8g19009, EL10Ac8g19010, EL10Ac9g20699, EL10Ac9g22106

MapMan bin: RNA biosynthesis > transcriptional regulation > AP2/ERF  transcription factor superfamily > transcription factor (DREB)
Identifier: 15.5.7.2
Parent bin: RNA biosynthesis > transcriptional regulation > AP2/ERF  transcription factor superfamily
